Organism: Quercus lobata
Source: MapMan bin assignment (PLAZA 5.0)

Genes assigned to this bin (1):
- DPMS1 (Nucleotide-diphospho-sugar transferases superfamily protein)

MapMan bin: Protein modification > glycosylation > N-linked glycosylation > DPMS dolichol-phosphate-mannose synthase complex > catalytic component DPMS1
Identifier: 18.1.1.2.1
Parent bin: Protein modification > glycosylation > N-linked glycosylation > DPMS dolichol-phosphate-mannose synthase complex
